RNA processing > RNA homeostasis > mRNA deadenylation-dependent decay > mRNA decapping complex > regulatory component DCP1
Cucumis sativus, MapMan bin assignment (MapMan store resource 536)

Identifier: 16.4.3.2.1
Parent bin: RNA processing > RNA homeostasis > mRNA deadenylation-dependent decay > mRNA decapping complex

Genes assigned to this bin (1):
- csav3_6g040870
